Ammonia assimilation cycle

Organism: Triticum dicoccoides
Source: Plant Reactome R-TDI-1119443; GO: ammonia assimilation cycle (GO:0019676)

Inferred computationally, by protein orthology, from the curated rice pathway; names of forms and residue numbers follow that pathway's proteins.

Parent pathway: Inorganic nutrients metabolism

Steps, following the curated links (steps without a link are placed after those that make their inputs):

Step 1. Formation of L-Gln from L-Glu in plastid
Inputs: ATP + L-Glu + NH3
Outputs: ADP + L-Gln + Pi
Location: plastid stroma
Catalysed by: LOC119365980, glutamine synthetase activity (EC 6.3.1.2)
Where:
  L-Glu = L-glutamate(1-)
  L-Gln = L-glutamine zwitterion
Next: step 2, step 3

Step 2. Conversion of L-Gln to L-Glu catalyzed by NADH-GOGAT
Inputs: NADH + H+ + 2OG + L-Gln
Outputs: NAD+ + L-Glu
Location: plastid stroma
Catalysed by: Homologues of glutamate synthase (NADH) [chloroplast stroma], glutamate synthase (NADH) activity (EC 1.4.1.14)
Where:
  2OG = 2-oxoglutarate(2-)
  Homologues of glutamate synthase (NADH) = any of LOC119268802, TRIDC3BG044820

Step 3. Conversion of L-Gln to L-Glu catalyzed by Fd-GOGAT
Inputs: 2OG + a reduced ferredoxin + L-Gln
Outputs: an oxidized ferredoxin + L-Glu
Location: plastid stroma
Catalysed by: Homologues of glutamate synthase (ferredoxin) [chloroplast stroma], glutamate synthase (ferredoxin) activity (EC 1.4.7.1)
Where:
  Homologues of glutamate synthase (ferredoxin) = any of TRIDC2BG019410, LOC119353479

Step 4. Formation of L-Gln from L-Glu in cytosol
Inputs: NH3 + ATP + L-Glu
Outputs: ADP + L-Gln + Pi
Location: cytosol
Catalysed by: glutamate-ammonia ligase, glutamine synthetase activity (EC 6.3.1.2)
Where:
  glutamate-ammonia ligase = any of TRIDC4AG008800, Homologues of glutamate-ammonia ligase
  Homologues of glutamate-ammonia ligase = any of TRIDC4BG007380, LOC119286889
Leads on, in another pathway, to: L-glutamine+2-oxaloglutarate+ 2 reduced ferredoxins->2 L-glutamate+2 oxidized ferredoxins (in Glutamate biosynthesis V); glutamate synthesis (NADH dependent) plastidic (in Glutamate biosynthesis IV)

Members (8): LOC119268802, LOC119286889, LOC119353479, LOC119365980, TRIDC2BG019410, TRIDC3BG044820, TRIDC4AG008800, TRIDC4BG007380